Organism: Stappia indica PHM037, genome GCF_009789575.1 (Alphaproteobacteria); 34 of 67 orthologous groups of one pathway present.

- DusA, tRNA-dihydrouridine synthase (COG0042; EC 1.3.1.91): GH266_RS00010 (WP_158192068.1, 339 aa), GH266_RS01430 (WP_158192305.1, 344 aa)
- MiaA, tRNA A37 N6-isopentenylltransferase MiaA (COG0324; EC 2.5.1.75): GH266_RS06490 (WP_158193172.1, 304 aa)
- MiaB, tRNA A37 methylthiotransferase MiaB (COG0621; EC 2.8.4.3): GH266_RS11900 (WP_158194096.1, 428 aa), GH266_RS15185 (WP_158194580.1, 493 aa)
- TsaB, tRNA A37 threonylcarbamoyladenosine modification protein TsaB (COG1214): GH266_RS15165 (WP_158194577.1, 222 aa)
- TsaC, tRNA A37 threonylcarbamoyladenosine synthetase subunit TsaC/SUA5/YrdC (COG0009; EC 2.7.7.87): GH266_RS18835 (WP_158195194.1, 330 aa)
- TsaD, tRNA A37 threonylcarbamoyltransferase TsaD (COG0533; EC 2.3.1.234): GH266_RS12120 (WP_158194135.1, 384 aa)
- TsaE, tRNA A37 threonylcarbamoyladenosine biosynthesis protein TsaE (COG0802): GH266_RS15695 (WP_158194665.1, 520 aa)
- TrmB, tRNA G46 N7-methylase TrmB (COG0220; EC 2.1.1.33): GH266_RS15220 (WP_158194585.1, 228 aa)
- TrmD, tRNA G37 N-methylase TrmD (COG0336; EC 2.1.1.228): GH266_RS11685 (WP_158194058.1, 231 aa)
- MnmA, tRNA U34 2-thiouridine synthase MnmA/TrmU, contains the PP-loop ATPase domain (COG0482; EC 2.8.1.13): GH266_RS07785 (WP_158193386.1, 394 aa)
- MnmE, tRNA U34 5-carboxymethylaminomethyl modifying GTPase MnmE/TrmE (COG0486): GH266_RS13225 (WP_158194240.1, 457 aa)
- MnmG, tRNA U34 5-carboxymethylaminomethyl modifying enzyme MnmG/GidA (COG0445): GH266_RS13220 (WP_158196200.1, 636 aa)
- PcnB, tRNA nucleotidyltransferase/poly(A) polymerase (COG0617; EC 2.7.7.72): GH266_RS07655 (WP_158193364.1, 414 aa)
- QueA, S-adenosylmethionine:tRNA-ribosyltransferase-isomerase (queuine synthetase) (COG0809; EC 2.4.99.17): GH266_RS01210 (WP_158192272.1, 365 aa)
- QueD, 6-pyruvoyl-tetrahydropterin synthase (COG0720; EC 4.1.2.50): GH266_RS16495 (WP_158194802.1, 132 aa)
- QueG, Epoxyqueuosine reductase QueG (queuosine biosynthesis) (COG1600; EC 1.17.99.6): GH266_RS12885 (WP_199270315.1, 231 aa), GH266_RS15960 (WP_158196248.1, 393 aa)
- SpoU, tRNA G18 (ribose-2'-O)-methylase SpoU (COG0566; EC 2.1.1.34): GH266_RS04905 (WP_158192897.1, 327 aa), GH266_RS11635 (WP_158194049.1, 183 aa), GH266_RS16775 (WP_158194846.1, 282 aa)
- TadA, tRNA(Arg) A34 adenosine deaminase TadA (COG0590; EC 3.5.4.33): GH266_RS18245 (WP_209001484.1, 157 aa), GH266_RS21975 (WP_209001505.1, 161 aa)
- RluF, tRNA(Tyr)-35 pseudouridylate synthase RluF (COG1187): GH266_RS18240 (WP_158195096.1, 675 aa)
- Tgt, Queuine/archaeosine tRNA-ribosyltransferase (COG0343; EC 2.4.2.29): GH266_RS01205 (WP_158192271.1, 381 aa)
- TilS, tRNA(Ile)-lysidine synthase TilS/MesJ or tRNA-C32 2-thiocytidine synthase TtcA (COG0037; EC 6.3.4.19;EC 2.8.1.-): GH266_RS05735 (WP_158193040.1, 310 aa), GH266_RS10035 (WP_158193789.1, 445 aa)
- Trm4, tRNA-C34 or C48 C5-methylase Trm4/Trm9 (COG0144; EC:2.1.1.229;EC 2.1.1.-): GH266_RS04115 (WP_158192769.1, 432 aa), GH266_RS11300 (WP_158193993.1, 468 aa)
- Trm5, tRNA-G37 N-methylase Trm5 (COG2520; EC 2.1.1.228): GH266_RS15405 (WP_158194616.1, 280 aa)
- Trm7, tRNA-C32/G34 (ribose-2'-O)-methylase Trm7 (COG0293; EC 2.1.1.205): GH266_RS04130 (WP_158192772.1, 232 aa)
- TrmA, tRNA/tmRNA/rRNA uracil-C5-methylase, TrmA/RlmC/RlmD family (COG2265; EC 2.1.1.35;EC 2.1.1.189;EC 2.1.1.190): GH266_RS18815 (WP_158195190.1, 419 aa)
- TrmFO, Folate-dependent tRNA-U54 methylase TrmFO/GidA (COG1206; EC 2.1.1.74): GH266_RS01810 (WP_158192368.1, 470 aa)
- TrmJ, tRNA-C32,U32 (ribose-2'-O)-methylase TrmJ or a related methyltransferase (COG0565; EC 2.1.1.200): GH266_RS05760 (WP_158193045.1, 261 aa)
- CmoM, tRNA-U34 5-carboxymethoxyuridine methylase CmoM (COG2227; EC:2.1.1.-): GH266_RS02975 (WP_158192566.1, 235 aa), GH266_RS06005 (WP_158193087.1, 249 aa), GH266_RS10960 (WP_158193937.1, 254 aa), GH266_RS16630 (WP_158194823.1, 341 aa), GH266_RS21500 (WP_158195656.1, 197 aa), GH266_RS22405 (WP_158195820.1, 289 aa), GH266_RS22445 (WP_158195828.1, 294 aa)
- TapT, tRNA-U47 aminocarboxypropyltransferase TapT (COG1187; EC:2.5.1.25): GH266_RS18240 (WP_158195096.1, 675 aa)
- TrmL, tRNA(Leu) C34 or U34 (ribose-2'-O)-methylase TrmL, contains SPOUT domain (COG0219; EC 2.1.1.207): GH266_RS07640 (WP_158193361.1, 163 aa)
- TrmN6, tRNA1(Val) A37 N6-methylase TrmN6 (COG4123; EC 2.1.1.223): GH266_RS05505 (WP_158196057.1, 262 aa)
- TrmO, tRNA (Thr-GGU) A37 N6-methylase (COG1720; EC 2.1.1.-): GH266_RS06865 (WP_244953782.1, 182 aa)
- TruA, tRNA-U38,U39,U40 pseudouridine synthase TruA (COG0101; EC 5.4.99.12): GH266_RS17095 (WP_158194902.1, 280 aa)
- TruB, tRNA-U55 pseudouridine synthase TruB (COG0130; EC 5.4.99.25): GH266_RS15250 (WP_158194591.1, 324 aa)
Not found in this genome: MiaE (COG4445), TcdA (COG1179), Bud32 (COG3642), Pcc1 (COG2892), Trm11 (COG1041), MnmC (COG4121), QueC (COG0603), QueE (COG0602), QueFC (COG0780), CCA1 (COG1746), Cgi121 (COG1617), Gcd14 (COG2519), Pus10 (COG1258), SEN2 (COG1676), SelU (COG2603), Tan1 (COG1818), Thg1 (COG4021), TiaS (COG1571), TmcA (COG1444), TmcAL (COG1323), Trl1 (COG5324), Dcm (COG0270), CmoB (COG0500), TrmK (COG2384), TrmR (COG4122), TrmY (COG1901), Trm1 (COG1867), Trm10 (COG2419), Trm14 (COG0116), TruD (COG0585), Tyw1 (COG0731), Tyw3 (COG1590),  (COG2117)

Pathway or system: tRNA modification.
